# DNA replication - Vibrio splendidus
KEGG pathway vsl03030
Organism: Vibrio splendidus (Prokaryotes > Bacteria > other Gammaproteobacteria > Vibrio)
The steps and any description are KEGG's general ones. This genome's genes are matched to them by orthology.
Class: Genetic Information Processing > Replication and repair

[Genes]
* LTQ54_02490: 3'-5' exonuclease [K02342; EC 2.7.7.7]
* LTQ54_09730: 3'-5' exonuclease [K02342; EC 2.7.7.7]
* dnaQ (LTQ54_12670): DNA polymerase III subunit epsilon [K02342; EC 2.7.7.7]
* LTQ54_15695: 3'-5' exonuclease [K02342; EC 2.7.7.7]
* LTQ54_18965: 3'-5' exonuclease [K02342; EC 2.7.7.7]
* dnaE (LTQ54_12615): DNA polymerase III subunit alpha [K02337; EC 2.7.7.7]
* dnaX (LTQ54_13360): DNA polymerase III subunit gamma/tau [K02343; EC 2.7.7.7]
* LTQ54_13910: DNA polymerase III subunit delta' [K02341; EC 2.7.7.7]
* holA (LTQ54_05205): DNA polymerase III subunit delta [K02340; EC 2.7.7.7]
* LTQ54_11835: DNA polymerase III subunit psi [K02344; EC 2.7.7.7]
* LTQ54_10750: DNA polymerase III subunit chi [K02339; EC 2.7.7.7]
* dnaN (LTQ54_08830): DNA polymerase III subunit beta [K02338; EC 2.7.7.7]
* LTQ54_07310: replicative DNA helicase [K02314; EC 5.6.2.3]
* dnaG (LTQ54_06720): DNA primase [K02316; EC 2.7.7.101]
* LTQ54_07095: single-stranded DNA-binding protein [K03111]
* LTQ54_04085: ribonuclease H family protein [K03469; EC 3.1.26.4]
* rnhA (LTQ54_12665): ribonuclease HI [K03469; EC 3.1.26.4]
* rnhB (LTQ54_12610): ribonuclease HII [K03470; EC 3.1.26.4]
* polA (LTQ54_08245): DNA polymerase I [K02335; EC 2.7.7.7]
* ligA (LTQ54_12855): NAD-dependent DNA ligase LigA [K01972; EC 6.5.1.2]
